Organism: Solibacillus isronensis B3W22. Proteins placed by automatic annotation (unreviewed entries).

Member: thymidylate synthase (EC 2.1.1.45). Genes: thyA (B857_02784, K1L1D2)
  dUMP + (6R)-5,10-methylene-5,6,7,8-tetrahydrofolate = 7,8-dihydrofolate + dTMP [RHEA:12104]

Pathway: dTTP biosynthesis (pyrimidine metabolism) in Solibacillus isronensis B3W22.
